# Cytoskeleton organisation > microfilament network > actin-membrane compartment interaction

Organism: Spirodela polyrhiza
Source: MapMan bin assignment (MapMan store resource 545)

Cytoskeleton organisation > microfilament network > actin-membrane compartment interaction > NET-type actin-membrane nexus protein families (4):
spipo22g0024000 spipo6g0043400 spipo9g0029700 spipo2g0016800

Identifier: 20.2.5
Parent bin: Cytoskeleton organisation > microfilament network
Child terms with annotated genes: Cytoskeleton organisation > microfilament network > actin-membrane compartment interaction > NET-type actin-membrane nexus protein families (4)
